AGORA2 Pseudomonas mendocina NEB698: Vitamin B2 metabolism
Organism: Pseudomonas mendocina NEB698
13 reactions and 14 genes.
Reactions are grouped by the subsystem they have in other AGORA2 strains.

- D-ribulose 5-phosphate(2-) => 3,4-dihydroxy-2-butanone 4-phosphate + Formate + H+ in the cytoplasm. 3,4-Dihydroxy-2-butanone-4-phosphate synthase (EC 4.1.99.12), encoded by (C7A17_RS14500 or C7A17_RS24965) and (C7A17_RS24965 or C7A17_RS14500 or C7A17_RS14540).
- 4-(1-D-Ribitylamino)-5-aminouracil + 3,4-dihydroxy-2-butanone 4-phosphate => 6,7-Dimethyl-8-(1-D-ribityl)lumazine + 2 H2O + phosphate in the cytoplasm. riboflavin synthase (EC 2.5.1.9), encoded by C7A17_RS14510.
- 2 6,7-Dimethyl-8-(1-D-ribityl)lumazine => 4-(1-D-Ribitylamino)-5-aminouracil + Riboflavin in the cytoplasm. riboflavin synthase (EC 2.5.1.9), encoded by C7A17_RS14495.
- ATP + Riboflavin => ADP + FMN + H+ in the cytoplasm. Riboflavin Kinase (EC 2.7.1.26), encoded by C7A17_RS16615 and C7A17_RS16615.
- ATP + FMN + H+ => FAD + Diphosphate in the cytoplasm. FMN Adenylyltransferase (EC 2.7.7.2), encoded by C7A17_RS16615 and C7A17_RS16615.
- FMN + H+ + NADH => Reduced FMN + NAD+ in the cytoplasm. FMN reductase (EC 1.5.1.29), encoded by C7A17_RS25615 or C7A17_RS12235.
- 4 Fe2+ + 4 H+ + O2 => 4 Fe3+ + 2 H2O in the cytoplasm. Ferroxidase (EC 1.16.3.1), encoded by C7A17_RS18140.
- GTP + 3 H2O => 2,5-Diamino-6-hydroxy-4-(5-phosphoribosylamino)-pyrimidine + Formate + 2 H+ + Diphosphate in the cytoplasm. GTP cyclohydrolase II (EC 3.5.4.25), encoded by C7A17_RS14540 or C7A17_RS14500 or C7A17_RS24965.
- 2,5-Diamino-6-hydroxy-4-(5-phosphoribosylamino)-pyrimidine + H2O + H+ => 5-Amino-6-(5-phosphoribosylamino)uracil + Ammonium in the cytoplasm. diaminohydroxyphosphoribosylaminopyrimidine deaminase (EC 3.5.4.26), encoded by C7A17_RS14490 and C7A17_RS14490.
- 5-Amino-6-(5-phosphoribosylamino)uracil + H+ + NADPH => 5-Amino-6-(5-phosphoribitylamino)uracil + NADP+ in the cytoplasm. 5-amino-6-(5-phosphoribosylamino)uracil reductase (EC 1.1.1.193), encoded by C7A17_RS14490.
- 5-Amino-6-(5-phosphoribitylamino)uracil + H2O => 4-(1-D-Ribitylamino)-5-aminouracil + phosphate in the cytoplasm. pyrimidine phosphatase (EC 3.1.3.-), no gene assigned.
- ATP + GTP => AMP + Guanosine 3-diphosphate 5-triphosphate + H+ in the cytoplasm. GTP diphosphokinase (EC 2.7.6.5), encoded by C7A17_RS00565 or C7A17_RS11740.
- H2O + NMN => phosphate + N-Ribosylnicotinamide in the cytoplasm. 5-Nucleotidase (dTMP) (EC 3.1.3.35, 3.1.3.5, 3.1.3.89), encoded by C7A17_RS16780 or C7A17_RS22155.